Nucleotide salvage pathway in Dermabacter sp HFH0086
Subsystem of AGORA2 Dermabacter sp HFH0086, a genome-scale metabolic model of Dermabacter sp HFH0086, version 2.01. It holds 4 reactions and 5 genes.

1. Adenine Phosphoribosyltransferase (ADPT), EC 2.4.2.7, 2.4.2.8
   Adenine + 5-Phospho-alpha-D-ribose 1-diphosphate => AMP + Diphosphate  (cytosol)
   Genes: HMPREF1484_RS07405
   Rhea 16612; KEGG R00190; MetaNetX MNXR95482

2. Guanine Phosphoribosyltransferase (GUAPRT), EC 2.4.2.22, 2.4.2.7, 2.4.2.8
   Guanine + 5-Phospho-alpha-D-ribose 1-diphosphate => GMP + Diphosphate  (cytosol)
   Genes: HMPREF1484_RS06940 or HMPREF1484_RS06140
   Rhea 25427; KEGG R01229; MetaNetX MNXR100409

3. Hypoxanthine Phosphoribosyltransferase (Hypoxanthine) (HXPRT), EC 2.4.2.8
   Hypoxanthine + 5-Phospho-alpha-D-ribose 1-diphosphate => IMP + Diphosphate  (cytosol)
   Genes: HMPREF1484_RS06940
   Rhea 17976; KEGG R01132; MetaNetX MNXR100752

4. uracil phosphoribosyltransferase (UPPRT), EC 2.4.2.9
   5-Phospho-alpha-D-ribose 1-diphosphate + uracil => Diphosphate + UMP  (cytosol)
   Genes: HMPREF1484_RS08540 and (HMPREF1484_RS08540 or HMPREF1484_RS03790)
   KEGG R00966; MetaNetX MNXR105142